Araip.G88UP targets
Arachis ipaensis, PlantRegMap

Method: promoter motif matches that lie in conserved elements or pass the FunTFBS conservation filter

Targets with a functional binding site (FunTFBS) (24):
Araip.1WD2C Araip.6NZ59 Araip.7EU1J Araip.8L65U Araip.B5FYI Araip.BET6I Araip.F49MZ Araip.F4A5I Araip.L3XV2 Araip.LAN0P Araip.MM388 Araip.MRI7E Araip.PM65M Araip.R9F91 Araip.S0CWL Araip.SH3RA Araip.T587R Araip.VN40S Araip.VZ9V6 Araip.W1B6L Araip.X4V4T Araip.XJ3T4 Araip.YG7XP Araip.ZCD5F

Targets with a motif in a conserved element (284):
Araip.X45RP, Araip.I2EVD, Araip.RY68C, Araip.CU4A2, Araip.W8RW3, Araip.WW4BP, Araip.318P1, Araip.WEQ20, Araip.EZA2N, Araip.ZN6UI, Araip.4C9AQ, Araip.JL47L, Araip.XWA9Y, Araip.D9BED, Araip.IFP77, Araip.FM8TA, Araip.W6KDD, Araip.VJ1WU, Araip.608LQ, Araip.1S76R, Araip.28L5S, Araip.VHZ5J, Araip.I81Z4, Araip.CFK5T, Araip.F7U2R,
Araip.IZN1K, Araip.JNK1H, Araip.V33RA, Araip.2PD44, Araip.LGP57, Araip.2N292, Araip.CFA9Z, Araip.RV06T, Araip.4JZ1Y, Araip.66GXB, Araip.9T0HK, Araip.HMV86, Araip.HCA5S, Araip.32VY0, Araip.2AF2K, Araip.HDT68, Araip.99TS6, Araip.MZW55, Araip.4HU2G, Araip.CM6EV, Araip.S2MVY, Araip.XW60C, Araip.22WUB, Araip.5K9SU, Araip.LC8CF,
Araip.967BH, Araip.J0Y2H, Araip.UL9LC, Araip.T68Y6, Araip.AB6K1, Araip.WJ3NI, Araip.GK5JR, Araip.2A6VZ, Araip.7X70M, Araip.D1Q19, Araip.V6XXN, Araip.L3XXB, Araip.T90L8, Araip.7RK7R, Araip.6N7BK, Araip.G1ISM, Araip.U3V28, Araip.NS0VF, Araip.3J41B, Araip.05GPA, Araip.MW1BH, Araip.179L2, Araip.R5EWB, Araip.BP3PN, Araip.9GG6R,
Araip.YN2H3, Araip.QDS9P, Araip.Q72EJ, Araip.ZJ3VZ, Araip.075RC, Araip.5ZY74, Araip.ZU18G, Araip.S7U5R, Araip.EC0NK, Araip.9EY2A, Araip.6IK4X, Araip.EW3AB, Araip.U7ABL, Araip.HF1C0, Araip.03MYD, Araip.UDP1H, Araip.G958R, Araip.54USS, Araip.FVL5K, Araip.6W578, Araip.G4LHX, Araip.LP41P, Araip.A0U1P, Araip.Y99XU, Araip.I6CDI,
Araip.G1LAC, Araip.B6VRK, Araip.P2ZI6, Araip.Q9BA1, Araip.BF1N0, Araip.VL1X7, Araip.I1MTG, Araip.DFK5Q, Araip.I3Z8V, Araip.ZD01C, Araip.40X0M, Araip.NI3BX, Araip.GE8AR, Araip.KD3P3, Araip.VJ64H, Araip.0H7G4, Araip.92KUS, Araip.3H4X4, Araip.L5UFI, Araip.2M651, Araip.XW35H, Araip.K9U7W, Araip.7G62B, Araip.NN12B, Araip.9B2HY,
Araip.A4R6H, Araip.H6W7F, Araip.JX5Y9, Araip.68YSG, Araip.X5WHZ, Araip.RU3W0, Araip.0HK7I, Araip.E24Q0, Araip.2I2P0, Araip.0B3EJ, Araip.X7Z10, Araip.M35KP, Araip.489C1, Araip.XD9BF, Araip.YK7C2, Araip.D5K21, Araip.KVW88, Araip.63SUV, Araip.1R7C8, Araip.G0GUG, Araip.Y7IQI, Araip.NDF0U, Araip.NI3S3, Araip.2C4GY, Araip.56ZHI,
Araip.RI9MK, Araip.427NW, Araip.WN9LS, Araip.B1SJG, Araip.F6XSI, Araip.YMP06, Araip.VC2H5, Araip.AC5UQ, Araip.U32YB, Araip.4EU14, Araip.UM9DW, Araip.PP3A4, Araip.ZQ0FS, Araip.EQB9T, Araip.S7NNV, Araip.RK21R, Araip.216VR, Araip.DTM34, Araip.ID2PY, Araip.6S95Y, Araip.PN7Y2, Araip.CAH1U, Araip.4263U, Araip.9U9WJ, Araip.31EFM,
Araip.KI88P, Araip.Z3M1P, Araip.E2CT0, Araip.15HZ6, Araip.N0TEM, Araip.N9DVY, Araip.LH6HR, Araip.F2VI6, Araip.H3SL4, Araip.4U5VW, Araip.Q2NZW, Araip.ASZ2S, Araip.07S51, Araip.KJX0A, Araip.I1FHG, Araip.S802V, Araip.K88FU, Araip.76PXL, Araip.U907A, Araip.4XG15, Araip.220UP, Araip.1G88E, Araip.LUP74, Araip.AW51S, Araip.RFA35,
Araip.A6QK5, Araip.9H3WY, Araip.R4Z67, Araip.9G7FJ, Araip.T0RGI, Araip.GK0QP, Araip.7EC8V, Araip.8IP06, Araip.AU0RS, Araip.ZEQ0E, Araip.H4G2Q, Araip.79RU1, Araip.V118C, Araip.D971E, Araip.23JXT, Araip.NU3WA, Araip.HFG0I, Araip.U880P, Araip.2E8B3, Araip.UDG0W, Araip.P0403, Araip.6S3BR, Araip.I8RX3, Araip.Z56K9, Araip.EG0WJ,
Araip.MIQ0Q, Araip.2L7YD, Araip.17PBN, Araip.A4D56, Araip.AU60K, Araip.90PX4, Araip.M1RD0, Araip.R5EGC, Araip.TQ2BR, Araip.40MRP, Araip.678U4, Araip.LPY8V, Araip.R665H, Araip.K385M, Araip.UWF1Y, Araip.PNX61, Araip.A7CA7, Araip.3BW56, Araip.MGE63, Araip.IC1YQ, Araip.M86M0, Araip.E65EI, Araip.I8I2U, Araip.A89IR, Araip.I0FGY,
Araip.HJ4HS, Araip.3H65R, Araip.S2BMK, Araip.2H58L, Araip.JA9D7, Araip.C69ED, Araip.H6D5I, Araip.7TS14, Araip.YK125, Araip.0W4C0, Araip.V4XPI, Araip.99YGJ, Araip.W32FX, Araip.M4UMJ, Araip.22RFM, Araip.KV06V, Araip.JU9CV, Araip.W23GC, Araip.DN8BF, Araip.I5FVU, Araip.C8AT1, Araip.C05EU, Araip.TU2HQ, Araip.2D3N5, Araip.SPA3D,
Araip.MI1DI, Araip.TDQ1C, Araip.R5TJG, Araip.9GM87, Araip.QF5PU, Araip.2IF8M, Araip.F2FX9, Araip.K4K8V, Araip.UCK5X
